Organism: Brassica rapa ssp. Pekinensis
Source: ChinesecabbageCyc enzyme list, placed on PMN pathways by enzyme name (computationally predicted pathway/genome database)

Steps:
1. an oxidized thioredoxin + NADPH + H+ => a reduced thioredoxin + NADP+ (EC 1.8.1.9)
   enzyme: thioredoxin reductase, encoded by BRAA03G006180.3.5C, BRAA03G008680.3.5C, BRAA09G007730.3.5C, BRAA09G007740.3.5C, BRAA03G016230.3.5C, BRAA09G009930.3.5C, BRAA03G022090.3.5C, BRAA09G011240.3.5C, BRAA09G011250.3.5C, BRAA03G028720.3.5C, BRAA03G030680.3.5C, BRAA03G040240.3.5C, BRAA03G040260.3.5C, BRAA03G046930.3.5C, BRAA03G055630.3.5C, BRAA03G060630.3.5C, BRAA04G000650.3.5C, BRAA04G000670.3.5C, BRAA04G006650.3.5C, BRAA04G006660.3.5C, BRAA04G006670.3.5C, BRAA04G006680.3.5C, BRAA04G012950.3.5C, BRAA04G013660.3.5C, BRAA04G016180.3.5C, BRAA04G022940.3.5C, BRAA09G047600.3.5C, BRAA10G024980.3.5C, BRAA09G054010.3.5C, BRAA09G054040.3.5C, BRAA09G054050.3.5C, BRAA04G033670.3.5C, BRAA05G000140.3.5C, BRAA05G000150.3.5C, BRAA05G002300.3.5C, BRAA09G064040.3.5C, BRAA09G065520.3.5C, BRAA05G014050.3.5C, BRAA09G067130.3.5C, BRAA10G001600.3.5C, BRAA10G005480.3.5C, BRAA10G020210.3.5C, BRAA10G021620.3.5C, BRAA01G006090.3.5C, BRAA06G027750.3.5C, BRAA01G008760.3.5C, BRAA06G031700.3.5C, BRAA07G000510.3.5C, BRAA01G021150.3.5C, BRAA01G021160.3.5C, BRAA01G021170.3.5C, BRAA07G011960.3.5C, BRAA07G022640.3.5C, BRAA07G026170.3.5C, BRAA07G026180.3.5C, BRAA01G033490.3.5C, BRAA02G005330.3.5C, BRAA02G007870.3.5C, BRAA02G009030.3.5C, BRAA08G011800.3.5C, BRAA08G011820.3.5C, BRAA08G019300.3.5C, BRAA08G021250.3.5C
   follows step 2
2. a reduced thioredoxin + an oxidized electron carrier => an oxidized thioredoxin + a reduced two electron carrier
   no enzyme is linked to this step in the database

Genes (63): BRAA03G006180.3.5C, BRAA03G008680.3.5C, BRAA09G007730.3.5C, BRAA09G007740.3.5C, BRAA03G016230.3.5C, BRAA09G009930.3.5C, BRAA03G022090.3.5C, BRAA09G011240.3.5C, BRAA09G011250.3.5C, BRAA03G028720.3.5C, BRAA03G030680.3.5C, BRAA03G040240.3.5C, BRAA03G040260.3.5C, BRAA03G046930.3.5C, BRAA03G055630.3.5C, BRAA03G060630.3.5C, BRAA04G000650.3.5C, BRAA04G000670.3.5C, BRAA04G006650.3.5C, BRAA04G006660.3.5C, BRAA04G006670.3.5C, BRAA04G006680.3.5C, BRAA04G012950.3.5C, BRAA04G013660.3.5C, BRAA04G016180.3.5C, BRAA04G022940.3.5C, BRAA09G047600.3.5C, BRAA10G024980.3.5C, BRAA09G054010.3.5C, BRAA09G054040.3.5C, BRAA09G054050.3.5C, BRAA04G033670.3.5C, BRAA05G000140.3.5C, BRAA05G000150.3.5C, BRAA05G002300.3.5C, BRAA09G064040.3.5C, BRAA09G065520.3.5C, BRAA05G014050.3.5C, BRAA09G067130.3.5C, BRAA10G001600.3.5C, BRAA10G005480.3.5C, BRAA10G020210.3.5C, BRAA10G021620.3.5C, BRAA01G006090.3.5C, BRAA06G027750.3.5C, BRAA01G008760.3.5C, BRAA06G031700.3.5C, BRAA07G000510.3.5C, BRAA01G021150.3.5C, BRAA01G021160.3.5C, BRAA01G021170.3.5C, BRAA07G011960.3.5C, BRAA07G022640.3.5C, BRAA07G026170.3.5C, BRAA07G026180.3.5C, BRAA01G033490.3.5C, BRAA02G005330.3.5C, BRAA02G007870.3.5C, BRAA02G009030.3.5C, BRAA08G011800.3.5C, BRAA08G011820.3.5C, BRAA08G019300.3.5C, BRAA08G021250.3.5C

This is the pathway thioredoxin pathway

Identifier: THIOREDOX-PWY
Pathway class: Reductant Biosynthesis
Evidence in the reference record: experimental

Summary (from the reference record of this pathway):
General background: Thioredoxins are ubiquitous small proteins, i.e. thiol:disulfide oxidoreductases, which contain a reactive disulfide bridge. Therefore reduced thioredoxins have the ability to regulate a vast number of physiological functions by reducing disulfide bridges on target proteins. The so oxidized thiredoxins are then reduced back by thioredoxin reductases; the cyclic process referred to as thioredoxin system [PMID 15012197]. Thioredoxins are found in different cellular components such as cytosol (TRXh), mitochondria and chloroplasts (TRXm, f, x and y). Those thioredoxins are reduced by different electron donor systems; the chloroplastic thioredoxins using ferredoxin and the cytosolic/mitochondrial thioredoxins NADPH as electron source [PMID 15642341]. About the pathway: Two genes (NTRA, NTRB) encoding cytosolic and mitochondrial isoforms of thioredoxin disulfide reductase have been identified and partially characterized in Arabidopsis thaliana [PMID 8308900]. Using knock-out mutants of Arabidopsis the two genes have been shown to both express two splice variants each, encoding for cytosolic and mitochondrial isoforms. The results indicate that NTRA codes mainly for the cytosolic isoform and NTRB represents the major mitochondrial form [PMID 8308900] [PMID 15642341]. Recently a third isoform NTRC has been identified in rice which counterpart in Arabidopsis thaliana appears to be involved in plant protection against oxidative stress [PMID 15292215].
